Achn020361 targets
Actinidia chinensis, PlantRegMap

Method: promoter scan with the factor's binding motif, no further support

Genes with the motif in their promoter (824):
Achn046601 Achn176631 Achn105141 Achn280091 Achn223871 Achn233151 Achn229431 Achn168641 Achn344681 Achn170681 Achn016761 Achn207361 Achn280051 Achn295051 Achn311071 Achn353491 Achn350091 Achn140081 Achn109001 Achn222471 Achn127891 Achn120021 Achn129151 Achn176521 Achn038661
Achn064381 Achn330751 Achn329191 Achn254571 Achn038421 Achn195321 Achn246371 Achn124531 Achn108761 Achn244411 Achn152731 Achn241401 Achn116311 Achn052341 Achn002851 Achn199651 Achn186131 Achn175881 Achn094791 Achn275141 Achn239201 Achn300521 Achn380581 Achn041011 Achn226081
Achn129421 Achn053821 Achn092351 Achn113411 Achn296531 Achn207351 Achn376581 Achn077981 Achn171801 Achn280211 Achn247031 Achn385791 Achn087101 Achn359131 Achn080961 Achn109451 Achn077401 Achn275751 Achn279901 Achn262111 Achn097781 Achn109251 Achn222711 Achn052861 Achn092071
Achn220641 Achn170131 Achn144031 Achn103781 Achn017781 Achn225411 Achn199271 Achn357921 Achn060351 Achn072751 Achn209901 Achn378291 Achn173731 Achn204581 Achn159731 Achn280441 Achn343741 Achn027991 Achn214091 Achn369851 Achn270631 Achn383001 Achn276121 Achn316641 Achn245221
Achn339161 Achn085891 Achn083561 Achn166341 Achn251511 Achn153781 Achn190061 Achn355161 Achn057691 Achn305751 Achn346261 Achn373481 Achn253831 Achn208391 Achn036051 Achn272311 Achn262601 Achn007271 Achn014721 Achn226991 Achn146111 Achn002641 Achn014781 Achn336981 Achn384851
Achn237751 Achn181181 Achn209621 Achn046461 Achn297131 Achn032881 Achn380711 Achn336151 Achn358491 Achn174541 Achn097011 Achn346491 Achn136731 Achn117981 Achn290871 Achn088411 Achn137381 Achn126041 Achn058461 Achn163061 Achn170401 Achn240051 Achn226511 Achn363441 Achn151591
Achn202461 Achn071001 Achn023531 Achn001521 Achn343431 Achn280271 Achn010431 Achn009571 Achn133571 Achn203451 Achn143441 Achn298291 Achn182421 Achn127061 Achn001931 Achn276101 Achn221201 Achn244461 Achn026191 Achn228611 Achn053161 Achn135171 Achn356101 Achn206911 Achn181481
Achn153981 Achn318901 Achn219191 Achn195811 Achn257901 Achn067251 Achn173051 Achn350081 Achn089971 Achn023671 Achn125051 Achn045461 Achn318781 Achn217481 Achn174251 Achn243751 Achn389451 Achn023981 Achn103081 Achn228211 Achn209411 Achn044381 Achn184741 Achn289871 Achn190731
Achn105421 Achn050771 Achn213031 Achn364161 Achn280481 Achn028321 Achn083691 Achn250851 Achn204591 Achn008841 Achn315401 Achn008411 Achn188481 Achn083591 Achn025651 Achn319941 Achn216251 Achn061211 Achn175931 Achn047241 Achn053831 Achn308661 Achn012661 Achn101211 Achn269011
Achn248571 Achn220721 Achn296751 Achn092691 Achn228651 Achn241691 Achn067591 Achn115311 Achn377491 Achn076061 Achn380331 Achn237701 Achn069761 Achn085261 Achn019511 Achn086491 Achn221301 Achn345031 Achn270871 Achn193141 Achn219591 Achn185451 Achn106141 Achn077471 Achn110261
Achn289711 Achn185581 Achn217801 Achn327481 Achn381251 Achn220111 Achn252791 Achn373851 Achn169131 Achn267491 Achn271631 Achn058331 Achn182971 Achn309851 Achn249081 Achn070941 Achn044331 Achn245291 Achn202781 Achn141871 Achn281831 Achn211031 Achn190211 Achn071901 Achn348371
Achn268491 Achn049861 Achn233021 Achn047121 Achn311561 Achn219631 Achn238171 Achn292901 Achn376981 Achn346151 Achn144901 Achn002531 Achn124661 Achn053071 Achn316701 Achn160341 Achn004161 Achn020061 Achn068791 Achn222651 Achn012351 Achn184941 Achn225291 Achn310571 Achn186691
Achn237741 Achn262891 Achn247601 Achn348451 Achn216491 Achn183591 Achn370911 Achn010421 Achn132361 Achn025991 Achn089491 Achn228081 Achn137541 Achn234391 Achn177241 Achn059891 Achn210531 Achn301151 Achn245721 Achn184121 Achn347761 Achn167741 Achn335171 Achn216941 Achn187321
Achn105871 Achn003621 Achn078971 Achn333921 Achn166061 Achn337931 Achn070321 Achn349821 Achn260061 Achn174211 Achn012211 Achn048121 Achn143041 Achn174461 Achn155821 Achn379881 Achn304531 Achn183261 Achn268611 Achn281701 Achn383071 Achn066341 Achn328011 Achn375881 Achn195861
Achn355331 Achn090261 Achn131251 Achn340601 Achn150561 Achn193611 Achn291271 Achn027311 Achn130271 Achn319091 Achn170271 Achn109871 Achn322781 Achn386991 Achn362821 Achn351921 Achn370261 Achn321831 Achn074781 Achn037441 Achn164341 Achn094811 Achn288071 Achn183431 Achn049111
Achn257551 Achn111901 Achn053931 Achn150801 Achn044011 Achn260771 Achn138721 Achn034931 Achn244041 Achn184731 Achn183371 Achn291101 Achn267831 Achn240081 Achn241721 Achn111541 Achn058541 Achn326171 Achn065171 Achn075421 Achn364341 Achn267571 Achn011091 Achn102511 Achn110941
Achn022031 Achn033321 Achn132491 Achn300571 Achn221331 Achn240531 Achn326131 Achn162011 Achn130311 Achn341371 Achn319471 Achn242941 Achn081671 Achn161151 Achn081951 Achn340451 Achn122791 Achn012171 Achn208871 Achn120391 Achn228981 Achn126771 Achn102211 Achn111371 Achn119551
Achn179171 Achn280121 Achn280981 Achn054481 Achn156261 Achn349771 Achn231001 Achn256961 Achn259961 Achn148091 Achn208241 Achn253291 Achn246171 Achn132291 Achn380561 Achn116241 Achn340221 Achn133191 Achn307411 Achn114121 Achn077921 Achn210441 Achn360621 Achn210591 Achn247021
Achn372181 Achn074791 Achn035981 Achn365541 Achn379441 Achn271831 Achn021351 Achn328891 Achn089571 Achn237221 Achn100771 Achn064401 Achn259691 Achn157991 Achn189651 Achn321271 Achn165611 Achn286481 Achn301691 Achn267941 Achn367861 Achn080081 Achn301101 Achn195401 Achn042701
Achn335711 Achn087401 Achn139901 Achn127381 Achn095161 Achn195051 Achn044621 Achn071761 Achn233361 Achn173561 Achn075371 Achn349381 Achn002221 Achn301591 Achn049391 Achn378681 Achn206751 Achn113091 Achn092981 Achn295741 Achn194321 Achn376221 Achn355861 Achn223041 Achn186181
Achn096081 Achn311821 Achn384431 Achn110431 Achn274471 Achn048571 Achn156471 Achn181291 Achn256741 Achn152691 Achn015871 Achn186371 Achn287241 Achn290951 Achn337731 Achn145961 Achn135281 Achn002681 Achn116081 Achn349371 Achn296671 Achn077421 Achn054701 Achn084011 Achn377501
Achn386411 Achn177491 Achn333131 Achn130291 Achn384051 Achn087961 Achn004011 Achn369281 Achn160791 Achn284321 Achn133301 Achn132211 Achn371661 Achn151341 Achn281341 Achn233091 Achn329691 Achn016961 Achn059621 Achn041291 Achn205671 Achn281881 Achn200441 Achn205471 Achn181961
Achn207831 Achn169751 Achn226961 Achn165991 Achn062271 Achn378781 Achn170071 Achn027581 Achn050491 Achn224571 Achn312341 Achn192931 Achn250641 Achn153441 Achn123671 Achn364371 Achn288701 Achn371901 Achn322101 Achn038361 Achn275721 Achn185891 Achn351461 Achn190401 Achn131161
Achn138451 Achn387121 Achn035111 Achn359361 Achn248041 Achn208521 Achn226981 Achn226441 Achn354891 Achn317571 Achn171301 Achn314151 Achn147091 Achn378611 Achn362981 Achn242031 Achn033241 Achn112021 Achn001781 Achn348311 Achn374731 Achn252841 Achn225501 Achn019471 Achn084721
Achn046501 Achn222391 Achn110961 Achn223201 Achn371591 Achn209681 Achn020291 Achn142401 Achn078091 Achn078251 Achn109591 Achn288011 Achn118211 Achn090691 Achn349421 Achn279861 Achn270831 Achn323791 Achn068691 Achn219641 Achn227481 Achn025681 Achn108781 Achn293601 Achn370991
Achn217081 Achn367991 Achn049871 Achn062441 Achn186101 Achn131591 Achn345701 Achn044371 Achn023291 Achn120881 Achn048171 Achn039551 Achn278151 Achn231401 Achn234051 Achn038891 Achn083551 Achn311631 Achn275711 Achn191591 Achn197071 Achn041941 Achn005241 Achn208891 Achn110801
Achn246931 Achn251891 Achn174611 Achn099341 Achn142151 Achn008101 Achn159751 Achn081931 Achn372701 Achn310821 Achn252771 Achn084671 Achn026581 Achn220011 Achn163421 Achn129631 Achn264131 Achn332001 Achn056221 Achn354161 Achn082851 Achn091771 Achn198291 Achn266091 Achn121051
Achn354641 Achn001581 Achn309071 Achn243251 Achn097381 Achn052251 Achn188331 Achn289411 Achn075031 Achn164031 Achn347541 Achn346101 Achn011101 Achn274621 Achn117431 Achn163951 Achn052871 Achn323991 Achn064271 Achn275861 Achn345671 Achn372601 Achn034081 Achn113641 Achn271161
Achn158031 Achn267521 Achn128711 Achn367411 Achn061061 Achn118961 Achn370621 Achn120821 Achn235621 Achn235241 Achn075191 Achn227371 Achn390061 Achn122091 Achn384421 Achn068001 Achn374211 Achn048361 Achn119731 Achn166531 Achn278511 Achn309271 Achn214791 Achn344691 Achn253371
Achn169641 Achn093081 Achn119691 Achn329161 Achn365561 Achn351061 Achn287671 Achn155801 Achn375461 Achn209401 Achn334641 Achn360031 Achn283871 Achn054171 Achn018871 Achn096491 Achn235871 Achn366111 Achn113711 Achn202861 Achn230801 Achn140671 Achn195411 Achn028591 Achn196821
Achn349441 Achn112671 Achn032401 Achn049461 Achn012501 Achn087571 Achn374171 Achn207761 Achn235681 Achn228381 Achn371411 Achn307161 Achn342751 Achn000371 Achn383531 Achn015431 Achn043601 Achn173191 Achn345161 Achn123101 Achn196841 Achn047251 Achn017481 Achn102841 Achn260921
Achn368961 Achn116721 Achn278351 Achn087451 Achn284851 Achn091081 Achn154701 Achn189561 Achn174121 Achn222981 Achn204091 Achn004131 Achn278761 Achn373901 Achn046571 Achn200551 Achn060181 Achn004371 Achn147231 Achn127101 Achn106921 Achn029651 Achn185971 Achn257051 Achn095361
Achn149681 Achn330321 Achn160801 Achn183711 Achn247001 Achn223921 Achn042441 Achn326381 Achn237291 Achn052231 Achn377981 Achn190991 Achn176611 Achn163261 Achn055611 Achn389251 Achn034731 Achn334841 Achn249491 Achn372001 Achn165071 Achn163381 Achn199981 Achn333621
